Organism: Oceanobacillus chungangensis. Proteins placed by automatic annotation (unreviewed entries).

Sub-pathway: heme A from heme O
Step 1 of 1: heme a synthase (EC 1.17.99.9). Genes: ctaA (CWR45_11530, A0A3D8PPB1)
  Fe(II)-heme o + 2 A + H2O = Fe(II)-heme a + 2 AH2 [RHEA:63388]

Pathway: heme A biosynthesis (porphyrin-containing compound metabolism) in Oceanobacillus chungangensis.
